Pathway: Kaposi sarcoma-associated herpesvirus infection - Mastomys coucha (southern multimammate mouse)
KEGG pathway mcoc05167
Organism: Mastomys coucha (southern multimammate mouse) (Eukaryotes > Animals > Mammals > Rodents)
Genes are placed on KEGG's reference pathway by orthology. The organism may not use every step.
Class: Human Diseases > Infectious disease: viral

[Interactions and regulation (reference wiring, genes placed by orthology)]
* Tlr3 activates Ticam1.
* Ticam1 activates Traf3.
* Traf3 activates the complex of Tbk1 + Ikbke.
* The complex of Tbk1 + Ikbke activates Irf7 and Irf3 by phosphorylation.
* Irf7 indirectly activates Irf7 and the complex of Irf7 + Irf3.
* Irf7 induces expression of 116095401 [IFNA] group (116095401 [IFNA], 116095403 [IFNA], 116095406 [IFNA], 116095408 [IFNA], 116095410 [IFNA], 116095416 [IFNA], 116095417 [IFNA], 116095418 [IFNA], 116095419 [IFNA], 116095420 [IFNA], 116095421 [IFNA], 116096218 [IFNA]).
* The complex of Irf7 + Irf3 activates Ep300/Crebbp.
* Ep300/Crebbp induces expression of Ifnb1.
* Irf3 indirectly activates Irf3.
* Irf3 activates Ep300/Crebbp.
* Ifnb1 group (Ifnb1, 116095401 [IFNA], 116095403 [IFNA], 116095406 [IFNA], 116095408 [IFNA], 116095410 [IFNA], 116095416 [IFNA], 116095417 [IFNA], 116095418 [IFNA], 116095419 [IFNA], 116095420 [IFNA], 116095421 [IFNA], 116096218 [IFNA]) activates Ifnar1/Ifnar2.
* Ifnar1/Ifnar2 activates Jak1 and Tyk2.
* Jak1 activates the complex of Stat2 + Stat1.
* The complex of Stat2 + Stat1 binds Irf9.
* Irf9 induces expression of Irf7 and Eif2ak2.
* Tyk2 activates the complex of Stat2 + Stat1.
* Fas activates Fadd.
* Fadd activates Casp8.
* Casp8 activates Bid.
* Bid activates Bax and Bak1.
* Bak1 indirectly activates 116090342 [CYC]/116098897 [CYC].
* 116090342 [CYC]/116098897 [CYC] indirectly activates Bax.
* 116090342 [CYC]/116098897 [CYC] activates Casp9.
* Casp9 activates Casp3.
* Mapk13 group (Mapk13, Mapk14, Mapk11, Mapk12) binds Map2k6 and Mapkapk2.
* Mapkapk2 inhibits Zfp36 by phosphorylation.
* Zfp36 indirectly activates Il6 and Csf2.
* Map2k6 binds Mapkapk2.
* Mapk13 group activates Mapkapk2 by phosphorylation.
* Tnfrsf1a activates Tradd.
* Tradd activates Traf2.
* Traf2 activates Chuk/Ikbkb/Ikbkg.
* Chuk/Ikbkb/Ikbkg phosphorylates Nfkbia.
* Nfkb1/Rela dissociates from Nfkbia.
* The complex of Atg14 + Pik3c3 + Becn2/Becn1 activates Map1lc3b/Map1lc3a.
* Atg3 activates Map1lc3b/Map1lc3a.
* Tp53 induces expression of Cdkn1a.
* Cdkn1a inhibits Cdk4/Cdk6.
* Cdk4/Cdk6 phosphorylates Rb1.
* Rb1 dissociates from E2f1/E2f2/E2f3.
* Gnb1 group (Gnb1, Gnb2, Gnb3, Gnb4, Gnb5, Gng2, Gng3, Gng4, Gng5, Gng7, Gng8, Gng10, Gng11, Gng14, Gng12, Gng13, Gngt1, Gngt2) activates Pik3cg/Pik3r5/Pik3r6 and Kras/Nras.
* Kras/Nras activates Raf1.
* Raf1 activates Map2k1/Map2k2 by phosphorylation.
* Map2k1/Map2k2 activates Mapk6/Mapk1/Mapk3 by phosphorylation.
* Mapk6/Mapk1/Mapk3 activates Hif1a and Fos/Jun by phosphorylation.
* Hif1a induces expression of 116074720 [VEGFA], 116070642 [CXCL1_2_3]/116070643 [CXCL1_2_3]/116070644 [CXCL1_2_3] and Fgf2.
* Fos/Jun induces expression of Pdgfb, 116074720 [VEGFA], Angpt2, 116070642 [CXCL1_2_3]/116070643 [CXCL1_2_3]/116070644 [CXCL1_2_3] and Fgf2.
* Pik3cg/Pik3r5/Pik3r6 indirectly activates Prex1.
* Prex1 activates Rac1.
* Rac1 indirectly activates Mapk10/Mapk9/Mapk8.
* Mapk10/Mapk9/Mapk8 activates Nfkb1/Rela.
* Nfkb1/Rela induces expression of Il6, 116104586 [IL8], 116070642 [CXCL1_2_3]/116070643 [CXCL1_2_3]/116070644 [CXCL1_2_3] and Fgf2.
* Syk activates Kras/Nras, Pik3cb group (Pik3cb, Pik3ca, Pik3cd, Pik3r2, Pik3r1, Pik3r3) and Plcg2.
* Pik3cb group activates Phosphatidylinositol-3,4,5-trisphosphate.
* Phosphatidylinositol-3,4,5-trisphosphate activates Akt1/Akt2/Akt3.
* Akt1/Akt2/Akt3 indirectly activates Mtor.
* Akt1/Akt2/Akt3 activates Chuk/Ikbkb/Ikbkg by phosphorylation.
* Nfkbia dissociates from Nfkb1/Rela.
* Plcg2 activates D-myo-Inositol 1,4,5-trisphosphate and Diacylglycerol.
* D-myo-Inositol 1,4,5-trisphosphate activates Itpr1/Itpr2/Itpr3.
* Itpr1/Itpr2/Itpr3 activates Calcium cation.
* Calcium cation activates Calml4 group (Calml4, Calm1, Calm2, Calm3, 116069997 [CALM], 116081777 [CALM], 116082411 [CALM], 116102663 [CALM]).
* Calml4 group binds Ppp3cc group (Ppp3cc, Ppp3cb, Ppp3ca, Ppp3r1, Ppp3r2).
* Ppp3cc group activates Nfatc1 group (Nfatc1, Nfatc2, Nfatc3, Nfatc4) by dephosphorylation.
* Nfatc1 group induces expression of Rcan1, 116070642 [CXCL1_2_3]/116070643 [CXCL1_2_3]/116070644 [CXCL1_2_3] and Fgf2.
* Plcg1 activates D-myo-Inositol 1,4,5-trisphosphate and Diacylglycerol.
* Map2k4/Map2k7 activates Mapk10/Mapk9/Mapk8.
* Mapk10/Mapk9/Mapk8 activates Fos/Jun by phosphorylation.
* Il6st activates Jak2.
* Jak2 activates Stat3.
* Gsk3b inhibits Ctnnb1 by phosphorylation.
* Ctnnb1 activates Tcf7 group (Tcf7, Tcf7l1, Tcf7l2, Lef1).
* Tcf7 group induces expression of Jun, Creb1, Ccnd1 and Myc.

[Genes]
* Pik3c3 (116086936): phosphatidylinositol 3-kinase catalytic subunit type 3 [K00914; EC 2.7.1.137]
* Pik3cb (116073929): phosphatidylinositol 4,5-bisphosphate 3-kinase catalytic subunit beta isoform isoform X1 [K00922; EC 2.7.1.153]
* Pik3ca (116095058): phosphatidylinositol 4,5-bisphosphate 3-kinase catalytic subunit alpha isoform isoform X1 [K00922; EC 2.7.1.153]
* Pik3cd (116097037): phosphatidylinositol 4,5-bisphosphate 3-kinase catalytic subunit delta isoform isoform X1 [K00922; EC 2.7.1.153]
* Plcg1 (116091317): 1-phosphatidylinositol 4,5-bisphosphate phosphodiesterase gamma-1 isoform X1 [K01116; EC 3.1.4.11]
* Cdk4 (116075684): cyclin-dependent kinase 4 [K02089; EC 2.7.11.22]
* Cdk6 (116097440): cyclin-dependent kinase 6 [K02091; EC 2.7.11.22]
* Ctnnb1 (116073724): catenin beta-1 [K02105]
* Bax (116102201): apoptosis regulator BAX isoform X1 [K02159]
* 116069997: calmodulin-like [K02183]
* Calml4 (116073523): calmodulin-like protein 4 isoform X1 [K02183]
* Calm1 (116079808): calmodulin-1 [K02183]
* Calm2 (116079993): calmodulin-2 [K02183]
* 116081777: calmodulin-like protein 3 [K02183]
* 116082411: calmodulin-4 [K02183]
* Calm3 (116101711): calmodulin-3 [K02183]
* 116102663: calmodulin-like [K02183]
* Casp3 (116069240): caspase-3 [K02187; EC 3.4.22.56]
* Fadd (116103283): FAS-associated death domain protein [K02373]
* Nfkb1 (116093825): nuclear factor NF-kappa-B p105 subunit isoform X1 [K02580]
* Tcf7 (116077224): transcription factor 7 isoform X1 [K02620]
* Pik3r2 (116069491): phosphatidylinositol 3-kinase regulatory subunit beta [K02649]
* Pik3r1 (116083721): phosphatidylinositol 3-kinase regulatory subunit alpha isoform X1 [K02649]
* Pik3r3 (116096465): phosphatidylinositol 3-kinase regulatory subunit gamma isoform X1 [K02649]
* Uba52 (116069469): ubiquitin-60S ribosomal protein L40 [K02927]
* 116074216: ubiquitin-like [K02927]
* Rps27a (116069335): ubiquitin-40S ribosomal protein S27a [K02977]
* Gsk3b (116085894): glycogen synthase kinase-3 beta isoform X1 [K03083; EC 2.7.11.26]
* Tnfrsf1a (116099614): tumor necrosis factor receptor superfamily member 1A [K03158]
* Tradd (116070032): tumor necrosis factor receptor type 1-associated DEATH domain protein [K03171]
* Traf2 (116089826): TNF receptor-associated factor 2 [K03173; EC 2.3.2.27]
* Traf3 (116080944): TNF receptor-associated factor 3 [K03174]
* C3 (116075112): complement C3 [K03990]
* 116072945: C-C chemokine receptor 1-like protein 1 [K04176]
* 116073407: C-C chemokine receptor type 1 [K04176]
* Ccr3 (116073366): C-C chemokine receptor type 3 [K04178]
* Ccr4 (116072754): C-C chemokine receptor type 4 [K04179]
* 116073448: C-C chemokine receptor type 5 [K04180]
* Ccr8 (116073129): C-C chemokine receptor type 8 [K04183]
* Gng14 (116069754): putative guanine nucleotide-binding protein G(I)/G(S)/G(O) subunit gamma-14 [K04347]
* Gng12 (116099017): guanine nucleotide-binding protein G(I)/G(S)/G(O) subunit gamma-12 [K04347]
* Ppp3cc (116084124): serine/threonine-protein phosphatase 2B catalytic subunit gamma isoform isoform X1 [K04348; EC 3.1.3.16]
* Ppp3cb (116084832): serine/threonine-protein phosphatase 2B catalytic subunit beta isoform isoform X1 [K04348; EC 3.1.3.16]
* Ppp3ca (116093830): serine/threonine-protein phosphatase 2B catalytic subunit alpha isoform isoform X1 [K04348; EC 3.1.3.16]
* Raf1 (116099433): RAF proto-oncogene serine/threonine-protein kinase isoform X1 [K04366; EC 2.7.11.1]
* Map2k1 (116073764): dual specificity mitogen-activated protein kinase kinase 1 [K04368; EC 2.7.12.2]
* Map2k2 (116076013): dual specificity mitogen-activated protein kinase kinase 2 isoform X1 [K04369; EC 2.7.12.2]
* Mapk6 (116073648): mitogen-activated protein kinase 6 [K04371; EC 2.7.11.24]
* Mapk1 (116085641): mitogen-activated protein kinase 1 [K04371; EC 2.7.11.24]
* Mapk3 (116102969): mitogen-activated protein kinase 3 [K04371; EC 2.7.11.24]
* Myc (116082253): myc proto-oncogene protein [K04377]
* Fos (116080518): proto-oncogene c-Fos [K04379]
* Fas (116103761): tumor necrosis factor receptor superfamily member 6 [K04390]
* Rac1 (116068714): ras-related C3 botulinum toxin substrate 1 [K04392]
* Casp8 (116088467): caspase-8 [K04398; EC 3.4.22.61]
* Casp9 (116096967): caspase-9 [K04399; EC 3.4.22.62]
* Map2k4 (116079018): dual specificity mitogen-activated protein kinase kinase 4 isoform X1 [K04430; EC 2.7.12.2]
* Map2k7 (116068848): dual specificity mitogen-activated protein kinase kinase 7 isoform X1 [K04431; EC 2.7.12.2]
* Map2k6 (116079135): dual specificity mitogen-activated protein kinase kinase 6 isoform X1 [K04433; EC 2.7.12.2]
* Mapk10 (116067982): mitogen-activated protein kinase 10 isoform X1 [K04440; EC 2.7.11.24]
* Mapk9 (116076765): mitogen-activated protein kinase 9 isoform X1 [K04440; EC 2.7.11.24]
* Mapk8 (116085336): mitogen-activated protein kinase 8 isoform X1 [K04440; EC 2.7.11.24]
* Mapk13 (116075101): mitogen-activated protein kinase 13 [K04441; EC 2.7.11.24]
* Mapk14 (116075516): mitogen-activated protein kinase 14 isoform X1 [K04441; EC 2.7.11.24]
* Mapk11 (116077765): mitogen-activated protein kinase 11 isoform X1 [K04441; EC 2.7.11.24]
* Mapk12 (116077791): mitogen-activated protein kinase 12 isoform X1 [K04441; EC 2.7.11.24]
* Mapkapk2 (116098772): MAP kinase-activated protein kinase 2 [K04443; EC 2.7.11.1]
* Nfatc1 (116087416): nuclear factor of activated T-cells, cytoplasmic 1 isoform X1 [K04446]
* Jak2 (116103711): tyrosine-protein kinase JAK2 isoform X1 [K04447; EC 2.7.10.2]
* Jun (116096245): transcription factor AP-1 [K04448]
* Tp53 (116077116): cellular tumor antigen p53 isoform X1 [K04451]
* Akt1 (116079779): RAC-alpha serine/threonine-protein kinase [K04456; EC 2.7.11.1]
* Akt2 (116101889): RAC-beta serine/threonine-protein kinase [K04456; EC 2.7.11.1]
* Akt3 (116104026): RAC-gamma serine/threonine-protein kinase isoform X1 [K04456; EC 2.7.11.1]
* Chuk (116103881): inhibitor of nuclear factor kappa-B kinase subunit alpha isoform X1 [K04467; EC 2.7.11.10]
* Tcf7l1 (116099088): transcription factor 7-like 1 isoform X1 [K04490]
* Tcf7l2 (116104020): transcription factor 7-like 2 isoform X1 [K04491]
* Lef1 (116093789): lymphoid enhancer-binding factor 1 isoform X1 [K04492]
* Ep300 (116076368): histone acetyltransferase p300 isoform X1 [K04498; EC 2.3.1.48]
* Crebbp (116084175): CREB-binding protein isoform X1 [K04498; EC 2.3.1.48]
* Ccnd1 (116103285): G1/S-specific cyclin-D1 isoform X1 [K04503]
* Gnb1 (116097142): guanine nucleotide-binding protein G(I)/G(S)/G(T) subunit beta-1 [K04536]
* Gnb2 (116068597): guanine nucleotide-binding protein G(I)/G(S)/G(T) subunit beta-2 [K04537]
* Gnb4 (116095064): guanine nucleotide-binding protein subunit beta-4 [K04538]
* Gnb5 (116073026): guanine nucleotide-binding protein subunit beta-5 [K04539]
* Gng3 (116103521): guanine nucleotide-binding protein G(I)/G(S)/G(O) subunit gamma-3 [K04540]
* Gng4 (116082206): guanine nucleotide-binding protein G(I)/G(S)/G(O) subunit gamma-4 [K04541]
* Gng5 (116093923): guanine nucleotide-binding protein G(I)/G(S)/G(O) subunit gamma-5 [K04542]
* Gng7 (116076327): guanine nucleotide-binding protein G(I)/G(S)/G(O) subunit gamma-7 [K04543]
* Gng8 (116101712): guanine nucleotide-binding protein G(I)/G(S)/G(O) subunit gamma-8 [K04544]
* Gng10 (116096080): guanine nucleotide-binding protein G(I)/G(S)/G(O) subunit gamma-10 [K04545]
* Gng11 (116098540): guanine nucleotide-binding protein G(I)/G(S)/G(O) subunit gamma-11 [K04546]
* Gng13 (116078416): guanine nucleotide-binding protein G(I)/G(S)/G(O) subunit gamma-13 [K04547]
* Gngt1 (116097985): guanine nucleotide-binding protein G(T) subunit gamma-T1 [K04548]
* Gngt2 (116078231): guanine nucleotide-binding protein G(I)/G(S)/G(O) subunit gamma-T2 [K04549]
* Stat3 (116076801): signal transducer and activator of transcription 3 isoform X1 [K04692]
* Irf9 (116084367): interferon regulatory factor 9 [K04693]
* Bid (116099518): BH3-interacting domain death agonist isoform X1 [K04726]
* Nfkbia (116080443): NF-kappa-B inhibitor alpha [K04734]
* Rela (116103403): transcription factor p65 isoform X1 [K04735]
* Itpr1 (116099362): inositol 1,4,5-trisphosphate receptor type 1 isoform X1 [K04958]
* Itpr2 (116099798): inositol 1,4,5-trisphosphate receptor type 2 [K04959]
* Itpr3 (116075536): inositol 1,4,5-trisphosphate receptor type 3 isoform X1 [K04960]
* Il6st (116083943): interleukin-6 receptor subunit beta isoform X1 [K05060]
* Ifnar1 (116086128): interferon alpha/beta receptor 1 [K05130]
* Ifnar2 (116086124): interferon alpha/beta receptor 2 isoform X1 [K05131]
* Ifngr1 (116097807): interferon gamma receptor 1 isoform X1 [K05132]
* Tlr3 (116069217): toll-like receptor 3 isoform X1 [K05401]
* Il6 (116097436): interleukin-6 [K05405]
* Tbk1 (116076589): serine/threonine-protein kinase TBK1 [K05410; EC 2.7.11.10]
* Irf3 (116102161): interferon regulatory factor 3 isoform X1 [K05411]
* Cd86 (116085876): T-lymphocyte activation antigen CD86 isoform X1 [K05413]
* 116095401: interferon alpha [K05414]
* 116095403: interferon alpha [K05414]
* 116095406: interferon alpha [K05414]
* 116095408: interferon alpha [K05414]
* 116095410: interferon alpha [K05414]
* 116095416: interferon alpha-1-like [K05414]
* 116095417: interferon alpha [K05414]
* 116095418: interferon alpha [K05414]
* 116095419: interferon alpha [K05414]
* 116095420: interferon alpha [K05414]
* 116095421: interferon alpha [K05414]
* 116096218: interferon alpha [K05414]
* Ifnb1 (116095400): interferon beta [K05415]
* Csf2 (116076945): granulocyte-macrophage colony-stimulating factor [K05427]
* 116074720: vascular endothelial growth factor A [K05448]
* Angpt2 (116068986): angiopoietin-2 isoform X1 [K05466]
* 116070642: C-X-C motif chemokine 1/2/3 [K05505]
* 116070643: C-X-C motif chemokine 1/2/3 [K05505]
* 116070644: C-X-C motif chemokine 1/2/3 [K05505]
* Src (116091289): proto-oncogene tyrosine-protein kinase Src isoform X1 [K05704; EC 2.7.10.2]
* Ticam1 (116075485): TIR domain-containing adapter molecule 1 isoform X1 [K05842]
* Lyn (116088122): tyrosine-protein kinase Lyn isoform X1 [K05854; EC 2.7.10.2]
* Syk (116081405): tyrosine-protein kinase SYK [K05855; EC 2.7.10.2]
* Plcg2 (116070251): 1-phosphatidylinositol 4,5-bisphosphate phosphodiesterase gamma-2 isoform X1 [K05859; EC 3.1.4.11]
* Creb1 (116088513): cyclic AMP-responsive element-binding protein 1 isoform X1 [K05870]
* Ppp3r1 (116071362): calcineurin subunit B type 1 isoform X1 [K06268]
* Ppp3r2 (116096012): calcineurin subunit B type 2 [K06268]
* Icam1 (116073076): intercellular adhesion molecule 1 [K06490]
* Rb1 (116085075): retinoblastoma-associated protein [K06618]
* E2f3 (116081717): transcription factor E2F3 isoform X1 [K06620]
* Cdkn1a (116075178): cyclin-dependent kinase inhibitor 1 [K06625]
* 116074338: H-2 class I histocompatibility antigen, L-D alpha chain-like isoform X1 [K06751]
* 116074448: H-2 class I histocompatibility antigen, alpha chain-like [K06751]
* 116074449: HLA class I histocompatibility antigen, A-32 alpha chain-like [K06751]
* 116074450: HLA class I histocompatibility antigen, A-11 alpha chain-like [K06751]
* 116074451: popy Class I histocompatibility antigen, A-1 alpha chain-like [K06751]
* 116074620: H-2 class I histocompatibility antigen, alpha chain-like isoform X1 [K06751]
* 116074623: H-2 class I histocompatibility antigen, Q10 alpha chain-like isoform X1 [K06751]
* 116074625: H-2 class I histocompatibility antigen, K-D alpha chain-like isoform X1 [K06751]
* 116074627: H-2 class I histocompatibility antigen, D-37 alpha chain-like isoform X1 [K06751]
* 116074637: HLA class I histocompatibility antigen, A-11 alpha chain-like [K06751]
* 116074638: HLA class I histocompatibility antigen, A-11 alpha chain-like [K06751]
* 116074642: DLA class I histocompatibility antigen, A9/A9 alpha chain-like isoform X1 [K06751]
* 116074645: H-2 class I histocompatibility antigen, Q9 alpha chain-like [K06751]
* 116074664: HLA class I histocompatibility antigen, alpha chain G-like [K06751]
* 116075017: saoe class I histocompatibility antigen, A alpha chain-like [K06751]
* 116075078: LOW QUALITY PROTEIN: BOLA class I histocompatibility antigen, alpha chain BL3-7-like [K06751]
* 116075380: class I histocompatibility antigen, Gogo-B*0101 alpha chain-like [K06751]
* 116075381: H-2 class I histocompatibility antigen, alpha chain-like [K06751]
* Mtor (116097015): serine/threonine-protein kinase mTOR isoform X1 [K07203; EC 2.7.11.1]
* Ikbkb (116069014): inhibitor of nuclear factor kappa-B kinase subunit beta [K07209; EC 2.7.11.10]
* Ikbkg (116086280): NF-kappa-B essential modulator isoform X1 [K07210]
* Ikbke (116098877): inhibitor of nuclear factor kappa-B kinase subunit epsilon [K07211; EC 2.7.11.10]
* Gnb3 (116099581): guanine nucleotide-binding protein G(I)/G(S)/G(T) subunit beta-3 isoform X1 [K07825]
* Gng2 (116085348): guanine nucleotide-binding protein G(I)/G(S)/G(O) subunit gamma-2 [K07826]
* Kras (116099791): GTPase KRas isoform X1 [K07827]
* Nras (116093530): GTPase NRas [K07828]
* Hif1a (116081194): hypoxia-inducible factor 1-alpha isoform X1 [K08268]
* Becn2 (116071322): beclin-2 [K08334]
* Becn1 (116077067): beclin-1 isoform X1 [K08334]
* Atg3 (116085951): ubiquitin-like-conjugating enzyme ATG3 isoform X1 [K08343]
* 116090342: cytochrome c [K08738]
* 116098897: cytochrome c [K08738]
* Ubb (116077385): polyubiquitin-B [K08770]
* 116080143: ubiquitin [K08770]
* 116082443: LOW QUALITY PROTEIN: polyubiquitin-like [K08770]
* 116087665: ubiquitin-like [K08770]
* Hck (116091190): tyrosine-protein kinase HCK [K08893; EC 2.7.10.2]
* E2f2 (116095785): transcription factor E2F2 [K09389]
* Irf7 (116103213): interferon regulatory factor 7 isoform X1 [K09447]
* 116104586: interleukin 8 [K10030]
* Map1lc3b (116070311): microtubule-associated proteins 1A/1B light chain 3B [K10435]
* Map1lc3a (116091231): microtubule-associated proteins 1A/1B light chain 3A [K10435]
* Jak1 (116096295): tyrosine-protein kinase JAK1 [K11217; EC 2.7.10.2]
* Tyk2 (116073782): non-receptor tyrosine-protein kinase TYK2 isoform X1 [K11219; EC 2.7.10.2]
* Stat1 (116088407): signal transducer and activator of transcription 1-alpha/beta [K11220]
* Stat2 (116076236): signal transducer and activator of transcription 2 [K11221]
* Ptgs2 (116070506): prostaglandin G/H synthase 2 [K11987; EC 1.14.99.1]
* Prex1 (116091407): phosphatidylinositol-3,4,5-trisphosphate-dependent Rac exchanger 1 protein [K12365]
* Bak1 (116075029): bcl-2 homologous antagonist/killer [K14021]
* Zfp36 (116101911): tristetraprolin [K15308]
* Eif2ak2 (116080069): interferon-induced, double-stranded RNA-activated protein kinase [K16195; EC 2.7.11.1]
* Nfatc2 (116091445): nuclear factor of activated T-cells, cytoplasmic 2 isoform X1 [K17332]
* Nfatc3 (116070090): nuclear factor of activated T-cells, cytoplasmic 3 isoform X1 [K17333]
* Nfatc4 (116084618): nuclear factor of activated T-cells, cytoplasmic 4 isoform X1 [K17334]
* Pdgfb (116076069): platelet-derived growth factor subunit B isoform X1 [K17386]
* E2f1 (116091213): transcription factor E2F1 [K17454]
* Atg14 (116084614): beclin 1-associated autophagy-related key regulator isoform X1 [K17889]
* Rcan1 (116086154): calcipressin-1 isoform X1 [K17901]
* Fgf2 (116095116): fibroblast growth factor 2 isoform X1 [K18497]
* Pik3cg (116079916): phosphatidylinositol 4,5-bisphosphate 3-kinase catalytic subunit gamma isoform [K21289; EC 2.7.1.153]
* Pik3r5 (116077708): phosphoinositide 3-kinase regulatory subunit 5 isoform X1 [K21290]
* Pik3r6 (116077916): phosphoinositide 3-kinase regulatory subunit 6 isoform X1 [K21290]
